Organism: Mus musculus (translated from human by orthology)

Regulation collected from pathway and interaction resources:
Skor1 (SKI family transcriptional corepressor 1) inhibits [this gene product] [SIGNOR; PMID 15528197]
Ctnnb1 (Catenin beta-1) induces transcription of [this gene product] [TFactS; PMID 15579438]

Target: Lbx1
Identifier: P52955
Protein name: Transcription factor LBX1